Multi-process regulation > Programmed Cell Death (PCD) system > vacuole-mediated cell death
Physcomitrium patens, MapMan bin assignment (PLAZA 5.0)

Identifier: 27.2.4
Parent bin: Multi-process regulation > Programmed Cell Death (PCD) system
Child terms with annotated genes: Multi-process regulation > Programmed Cell Death (PCD) system > vacuole-mediated cell death > cysteine proteinase (VPE) (4); Multi-process regulation > Programmed Cell Death (PCD) system > vacuole-mediated cell death > metacaspase-like regulator (MCP1) (2); Multi-process regulation > Programmed Cell Death (PCD) system > vacuole-mediated cell death > metacaspase-like regulator (MCP2) (4)

Multi-process regulation > Programmed Cell Death (PCD) system > vacuole-mediated cell death > cysteine proteinase (VPE) (4):
LOC112273608, LOC112276780, LOC112285791, LOC112291620

Multi-process regulation > Programmed Cell Death (PCD) system > vacuole-mediated cell death > metacaspase-like regulator (MCP1) (2):
LOC112276880, LOC112294839

Multi-process regulation > Programmed Cell Death (PCD) system > vacuole-mediated cell death > metacaspase-like regulator (MCP2) (4):
LOC112274548 LOC112279165 LOC112282172 LOC112283462
